# COG8
Organism: Homo sapiens
Evidence: text mining, prediction, high-throughput screens or automatic expansion of pathway diagrams; not curated as such by hand
Identifier: Q96MW5
Protein name: Conserved oligomeric Golgi complex subunit 8

Text-mined or predicted regulation:
Transcription factors without a cited paper, each regulates transcription of COG8: CTCF, E2F4, EGR1, HNF4A, STAT1, TFAP2C [PAZAR, DoRothEA confidence D]; CTCFL, SP2, TAF1 [ENCODE-proximal]; ETS1 [JASPAR, PAZAR, DoRothEA confidence C]

Intercellular roles and location: intracellular